# Taste transduction - Rhinopithecus bieti (black snub-nosed monkey)
KEGG pathway rbb04742
Organism: Rhinopithecus bieti (black snub-nosed monkey) (Eukaryotes > Animals > Mammals > Primates)
Projected from a reference pathway through KEGG orthologs, so not all of it need apply to this organism.
Class: Organismal Systems > Sensory system

[Interactions and regulation (reference wiring, genes placed by orthology)]
Saccharin sodium anhydrous/Acesulfame potassium (NF)/Cyclamate activates the complex of TAS1R3 + TAS1R2.
The complex of TAS1R3 + TAS1R2 activates GNAT3/GNB3/GNG13.
GNAT3/GNB3/GNG13 activates PLCB2 group (PLCB2, PLCB1, PLCB4, PLCB3) and PDE1B/PDE1A/PDE1C.
PLCB2 group activates D-myo-Inositol 1,4,5-trisphosphate.
D-myo-Inositol 1,4,5-trisphosphate activates ITPR3.
Sucrose/D-Fructose/D-Glucose activates the complex of TAS1R3 + TAS1R2.
D-Phenylalanine/D-Alanine/D-Serine activates the complex of TAS1R3 + TAS1R2.
ADCY4/ADCY6/ADCY8 activates 3',5'-Cyclic AMP.
3',5'-Cyclic AMP activates PRKACA group (PRKACA, PRKACB, PRKACG, 108540003 [PKA]).
TAS1R2 binds TAS1R3.
Calcium cation activates TRPM5.
SCN2A/SCN3A activates CALHM1.
GMP activates GRM4 and the complex of TAS1R1 + TAS1R3.
The complex of TAS1R1 + TAS1R3 activates GNAT3/GNB3/GNG13.
IMP activates GRM4 and the complex of TAS1R1 + TAS1R3.
L-Glutamate activates GRM4 and the complex of TAS1R1 + TAS1R3.
TAS1R1 binds TAS1R3.
Acetylcholine activates CHRM3.
CHRM3 indirectly activates CALHM1.
ATP activates P2RX2, P2RX3, P2RY1 and P2RY4.
Hydrochloric acid activates the complex of PKD2L1 + PKD1L3.
Citrate activates the complex of PKD2L1 + PKD1L3.
(S)-Malate activates the complex of PKD2L1 + PKD1L3.
PKD1L3 binds PKD2L1.
4-Aminobutanoate activates GABBR1/GABBR2 and GABRA3 group (GABRA3, GABRA4, GABRA5, GABRA1, GABRA6, GABRA2).
Serotonin activates HTR1F group (HTR1F, HTR1A, HTR1E, HTR1B, HTR1D).
Serotonin activates HTR3D group (HTR3D, HTR3E, HTR3A, HTR3B, 108524585 [HTR3], 108524595 [HTR3]) by binding.

[Genes]
ENTPD2 (108542925): adenosinetriphosphatase [K01509; EC 3.6.1.-]
CHRM3 (108534413): muscarinic acetylcholine receptor M3 [K04131]
HTR1F (108515322): LOW QUALITY PROTEIN: 5-hydroxytryptamine receptor 1F [K04153]
HTR1A (108516728): 5-hydroxytryptamine receptor 1A [K04153]
HTR1E (108521244): 5-hydroxytryptamine receptor 1E [K04153]
HTR1B (108531259): 5-hydroxytryptamine receptor 1B [K04153]
HTR1D (108538396): 5-hydroxytryptamine receptor 1D [K04153]
P2RY1 (108513163): P2Y purinoceptor 1 [K04270]
P2RY4 (108526319): P2Y purinoceptor 4 [K04271]
CACNA1A (108544091): voltage-dependent P/Q-type calcium channel subunit alpha-1A [K04344]
PRKACA (108514761): cAMP-dependent protein kinase catalytic subunit alpha [K04345; EC 2.7.11.11]
PRKACB (108527683): cAMP-dependent protein kinase catalytic subunit beta isoform X1 [K04345; EC 2.7.11.11]
PRKACG (108530264): cAMP-dependent protein kinase catalytic subunit gamma [K04345; EC 2.7.11.11]
108540003: cAMP-dependent protein kinase catalytic subunit alpha-like [K04345; EC 2.7.11.11]
GNG13 (108519469): guanine nucleotide-binding protein G(I)/G(S)/G(O) subunit gamma-13 [K04547]
GRM4 (108516261): metabotropic glutamate receptor 4 isoform X1 [K04607]
GABBR1 (108528421): gamma-aminobutyric acid type B receptor subunit 1 isoform X1 [K04615]
GABBR2 (108539121): gamma-aminobutyric acid type B receptor subunit 2 [K04615]
TAS1R1 (108517934): taste receptor type 1 member 1 [K04624]
TAS1R2 (108515296): taste receptor type 1 member 2 [K04625]
TAS1R3 (108544208): LOW QUALITY PROTEIN: taste receptor type 1 member 3 [K04626]
108524585: LOW QUALITY PROTEIN: 5-hydroxytryptamine receptor 3C-like [K04819]
108524595: LOW QUALITY PROTEIN: 5-hydroxytryptamine receptor 3C-like [K04819]
HTR3D (108524677): 5-hydroxytryptamine receptor 3D isoform X1 [K04819]
HTR3E (108524691): LOW QUALITY PROTEIN: 5-hydroxytryptamine receptor 3E [K04819]
HTR3A (108536353): 5-hydroxytryptamine receptor 3A isoform X1 [K04819]
HTR3B (108536357): 5-hydroxytryptamine receptor 3B isoform X1 [K04819]
SCNN1A (108536490): amiloride-sensitive sodium channel subunit alpha [K04824]
SCNN1B (108538845): amiloride-sensitive sodium channel subunit beta isoform X1 [K04825]
SCNN1G (108538877): amiloride-sensitive sodium channel subunit gamma isoform X1 [K04827]
ASIC2 (108541412): acid-sensing ion channel 2 isoform X1 [K04828]
SCN2A (108540242): LOW QUALITY PROTEIN: sodium channel protein type 2 subunit alpha [K04834]
SCN3A (108540250): LOW QUALITY PROTEIN: sodium channel protein type 3 subunit alpha [K04836]
CACNA1C (108522695): voltage-dependent L-type calcium channel subunit alpha-1C isoform X1 [K04850]
KCNK5 (108528363): potassium channel subfamily K member 5 [K04916]
HCN4 (108527340): LOW QUALITY PROTEIN: potassium/sodium hyperpolarization-activated cyclic nucleotide-gated channel 4 [K04957]
ITPR3 (108516255): inositol 1,4,5-trisphosphate receptor type 3 [K04960]
TRPM5 (108539054): transient receptor potential cation channel subfamily M member 5 [K04980]
PKD1L3 (108529165): LOW QUALITY PROTEIN: polycystic kidney disease protein 1-like 3 [K04989]
PKD2L1 (108535073): polycystic kidney disease 2-like 1 protein [K04990]
GABRA3 (108522109): gamma-aminobutyric acid receptor subunit alpha-3 [K05175]
GABRA4 (108530028): gamma-aminobutyric acid receptor subunit alpha-4 isoform X1 [K05175]
GABRA5 (108535974): gamma-aminobutyric acid receptor subunit alpha-5 [K05175]
GABRA1 (108540049): gamma-aminobutyric acid receptor subunit alpha-1 [K05175]
GABRA6 (108540050): gamma-aminobutyric acid receptor subunit alpha-6 [K05175]
GABRA2 (108540612): gamma-aminobutyric acid receptor subunit alpha-2 [K05175]
P2RX2 (108544495): P2X purinoceptor 2 [K05216]
P2RX3 (108514836): P2X purinoceptor 3 [K05217]
PLCB2 (108526885): 1-phosphatidylinositol 4,5-bisphosphate phosphodiesterase beta-2 isoform X1 [K05858; EC 3.1.4.11]
PLCB1 (108527553): 1-phosphatidylinositol 4,5-bisphosphate phosphodiesterase beta-1 [K05858; EC 3.1.4.11]
PLCB4 (108527564): 1-phosphatidylinositol 4,5-bisphosphate phosphodiesterase beta-4 isoform X1 [K05858; EC 3.1.4.11]
PLCB3 (108542252): 1-phosphatidylinositol 4,5-bisphosphate phosphodiesterase beta-3 [K05858; EC 3.1.4.11]
GNB3 (108542034): guanine nucleotide-binding protein G(I)/G(S)/G(T) subunit beta-3 isoform X1 [K07825]
ADCY4 (108540946): adenylate cyclase type 4 isoform X1 [K08044; EC 4.6.1.1]
ADCY6 (108543933): adenylate cyclase type 6 [K08046; EC 4.6.1.1]
ADCY8 (108514094): adenylate cyclase type 8 [K08048; EC 4.6.1.1]
TAS2R16 (108516705): taste receptor type 2 member 16 [K08474]
108520840: LOW QUALITY PROTEIN: taste receptor type 2 member 20-like [K08474]
TAS2R42 (108520842): taste receptor type 2 member 42 [K08474]
108520844: taste receptor type 2 member 50 [K08474]
108520845: taste receptor type 2 member 43 [K08474]
108520846: LOW QUALITY PROTEIN: taste receptor type 2 member 43-like [K08474]
108520847: LOW QUALITY PROTEIN: taste receptor type 2 member 31-like [K08474]
108520849: taste receptor type 2 member 31-like [K08474]
108520850: taste receptor type 2 member 46 [K08474]
108520852: LOW QUALITY PROTEIN: taste receptor type 2 member 19-like [K08474]
108523537: taste receptor type 2 member 46-like [K08474]
108523538: LOW QUALITY PROTEIN: taste receptor type 2 member 31-like [K08474]
108524931: LOW QUALITY PROTEIN: taste receptor type 2 member 64-like [K08474]
TAS2R1 (108539677): taste receptor type 2 member 1 [K08474]
TAS2R5 (108541527): taste receptor type 2 member 5 [K08474]
TAS2R38 (108541528): taste receptor type 2 member 38 [K08474]
TAS2R4 (108541532): taste receptor type 2 member 4 [K08474]
TAS2R3 (108541533): taste receptor type 2 member 3 [K08474]
TAS2R13 (108542133): taste receptor type 2 member 13 [K08474]
TAS2R14 (108542137): LOW QUALITY PROTEIN: taste receptor type 2 member 14 [K08474]
TAS2R7 (108542140): taste receptor type 2 member 7 [K08474]
TAS2R8 (108542141): taste receptor type 2 member 8 [K08474]
TAS2R10 (108542142): taste receptor type 2 member 10 [K08474]
TAS2R60 (108544224): taste receptor type 2 member 60 [K08474]
108544225: taste receptor type 2 member 62 [K08474]
TAS2R41 (108544230): taste receptor type 2 member 41 [K08474]
TAS2R39 (108544236): LOW QUALITY PROTEIN: taste receptor type 2 member 39 [K08474]
TAS2R40 (108544237): taste receptor type 2 member 40 [K08474]
PDE1B (108514647): calcium/calmodulin-dependent 3',5'-cyclic nucleotide phosphodiesterase 1B isoform X1 [K13755; EC 3.1.4.17]
PDE1A (108526644): LOW QUALITY PROTEIN: calcium/calmodulin-dependent 3',5'-cyclic nucleotide phosphodiesterase 1A [K13755; EC 3.1.4.17]
PDE1C (108532373): calcium/calmodulin-dependent 3',5'-cyclic nucleotide phosphodiesterase 1C isoform X1 [K13755; EC 3.1.4.17]
GNAT3 (108534880): guanine nucleotide-binding protein G(t) subunit alpha-3 [K19729]
CALHM1 (108515123): calcium homeostasis modulator protein 1 [K19738]
